Organism: Glycine max
Source: MapMan bin assignment (MapMan store resource 533)

Genes assigned to this bin (2):
- LOC100789475 (UDP-N-acetylglucosamine--dolichyl-phosphate N-acetylglucosaminephosphotransferase)
- LOC100801463 (UDP-N-acetylglucosamine--dolichyl-phosphate N-acetylglucosaminephosphotransferase-like)

MapMan bin: Protein modification > glycosylation > N-linked glycosylation > dolichol-phosphate-linked oligosaccharide precursor assembly > UDP-N-acetylglucosamine-phosphate transferase (ALG7)
Identifier: 18.1.1.4.1
Parent bin: Protein modification > glycosylation > N-linked glycosylation > dolichol-phosphate-linked oligosaccharide precursor assembly
